Minicystis-rosea (paromita98/RECONSTRUCTION-OF-GENOME-SCALE-METABOLIC-MODEL): 4-coumarate degradation (anaerobic)
Organism: Minicystis rosea
7 reactions and 7 genes.

1. 4-Hydroxybenzoate:CoA ligase (AMP-forming) (rxn00964_c0), EC 6.2.1.27
   ATP + CoA + 4-Hydroxybenzoate => AMP + PPi + 4-Hydroxybenzoyl-CoA  (cytosol)
   Genes: NZ_CP016211_1_3716692_3718239 or NZ_CP016211_1_8235766_8237379

2. 4-Coumarate:CoA ligase (AMP-forming) (rxn01182_c0), EC 6.2.1.12
   ATP + CoA + 4-Coumarate => H+ + AMP + PPi + 4-Coumaroyl-CoA  (cytosol)
   Genes: NZ_CP016211_1_5548395_5550164

3. Caffeate:CoA ligase (AMP-forming) (rxn01427_c0), EC 6.2.1.12
   ATP + CoA + Caffeate => H+ + AMP + PPi + Caffeoyl-CoA  (cytosol)
   Genes: NZ_CP016211_1_5548395_5550164

4. Ferulate:CoA ligase (AMP-forming) (rxn01571_c0), EC 6.2.1.12
   ATP + CoA + Ferulate => H+ + AMP + PPi + Feruloyl-CoA  (cytosol)
   Genes: NZ_CP016211_1_13304001_13305551 or NZ_CP016211_1_4373717_4372296 or NZ_CP016211_1_5282136_5280625 or NZ_CP016211_1_5548395_5550164 or NZ_CP016211_1_8035431_8036960

5. Sinapate:CoA ligase (AMP-forming) (rxn01590_c0), EC 6.2.1.12
   ATP + CoA + Sinapate => H+ + AMP + PPi + Sinapoyl-CoA  (cytosol)
   Genes: NZ_CP016211_1_5548395_5550164

6. trans-Cinnamate:CoA ligase (AMP-forming) (rxn01613_c0), EC 6.2.1.12
   ATP + CoA + (E)-Cinnamate => H+ + AMP + PPi + Cinnamoyl-CoA  (cytosol)
   Genes: NZ_CP016211_1_5548395_5550164

7. 4-coumarate:CoA ligase (AMP-forming) (rxn04437_c0), EC 6.2.1.12
   ATP + CoA + 5-Hydroxyferulate => AMP + PPi + 5-Hydroxyferuloyl-CoA  (cytosol)
   Genes: NZ_CP016211_1_5548395_5550164